UDP-N-acetyl-alpha-D-glucosamine biosynthesis in Planktothrix paucivesiculata PCC 9631

Class: Nucleotide-sugar biosynthesis. Proteins placed by automatic annotation (unreviewed entries).

Sub-pathway: UDP-N-acetyl-alpha-D-glucosamine from N-acetyl-alpha-D-glucosamine 1-phosphate
Step 1 of 1: UDP-N-acetylglucosamine diphosphorylase (EC 2.7.7.23); glucosamine-1-phosphate N-acetyltransferase (EC 2.3.1.157). Genes: glmU (PL9631_490057, A0A7Z9BW56)
  N-acetyl-alpha-D-glucosamine 1-phosphate + UTP + H(+) = UDP-N-acetyl-alpha-D-glucosamine + diphosphate [RHEA:13509]
  alpha-D-glucosamine 1-phosphate + acetyl-CoA = N-acetyl-alpha-D-glucosamine 1-phosphate + CoA + H(+) [RHEA:13725]
